A KEGG organism pathway
Organism: Microbacterium betulae (Prokaryotes > Bacteria > Actinomycetota > Microbacterium)
Genes are placed on KEGG's reference pathway by orthology. The organism may not use every step.

Reaction sequence 1 (genes listed for only part of it)
(1) L-Glutamate => 4-Aminobutanoate. Reaction R00261. No gene is listed for this step.
(2) 4-Aminobutanoate <=> Succinate semialdehyde. 4-Aminobutanoate + 2-Oxoglutarate <=> Succinate semialdehyde + L-Glutamate (R01648, EC 2.6.1.19). Catalysed by 4-aminobutyrate aminotransferase / (S)-3-amino-2-methylpropionate transaminase / 5-aminovalerate transaminase: gabT (N8K70_03070).
(3) Succinate semialdehyde => Succinate. Succinate semialdehyde + NAD+ + H2O <=> Succinate + NADH + H+ (R00713, EC 1.2.1.16). Catalysed by succinate-semialdehyde dehydrogenase / glutarate-semialdehyde dehydrogenase: N8K70_01475, N8K70_03095, N8K70_03100, N8K70_16125. Alternatively: Succinate semialdehyde + NADP+ + H2O <=> Succinate + NADPH + H+ (R00714, EC 1.2.1.16, 1.2.1.79). Catalysed by succinate-semialdehyde dehydrogenase / glutarate-semialdehyde dehydrogenase: N8K70_01475, N8K70_03095, N8K70_03100, N8K70_16125.

Further reactions
* L-Glutamate <=> Ammonia + 2-Oxoglutarate. L-Glutamate + NADP+ + H2O <=> 2-Oxoglutarate + Ammonia + NADPH + H+ (R00248, EC 1.4.1.13). Catalysed by glutamate synthase (NADPH) large chain: N8K70_03215, gltB (N8K70_08820); glutamate synthase (NADPH) small chain: N8K70_08815.
* L-Glutamine + 2-Oxoglutarate => L-Glutamate. 2 L-Glutamate + NADP+ <=> L-Glutamine + 2-Oxoglutarate + NADPH + H+ (R00114, EC 1.4.1.13). Catalysed by glutamate synthase (NADPH) large chain: N8K70_03215, gltB; glutamate synthase (NADPH) small chain: N8K70_08815.
* L-Glutamate => L-Glutamine. ATP + L-Glutamate + Ammonia <=> ADP + Orthophosphate + L-Glutamine (R00253, EC 6.3.1.2). Catalysed by glutamine synthetase: N8K70_07485, glnA (N8K70_07505).
* L-Glutamine => Ammonia + L-Glutamate. L-Glutamine + H2O <=> L-Glutamate + Ammonia (R00256, EC 3.5.1.2, 6.3.5.5). Catalysed by carbamoyl-phosphate synthase large subunit: carB (N8K70_08915); carbamoyl-phosphate synthase small subunit: carA (N8K70_08920); phosphoribosylformylglycinamidine synthase subunit PurQ / glutaminase: purQ (N8K70_15255).
* L-Glutamine => Carbamoyl phosphate. 2 ATP + L-Glutamine + HCO3- + H2O <=> 2 ADP + Orthophosphate + L-Glutamate + Carbamoyl phosphate (R00575, EC 6.3.5.5). Catalysed by carbamoyl-phosphate synthase large subunit: carB; carbamoyl-phosphate synthase small subunit: carA.
* L-Glutamine => D-Glucosamine 6-phosphate. L-Glutamine + D-Fructose 6-phosphate <=> L-Glutamate + D-Glucosamine 6-phosphate (R00768, EC 2.6.1.16). Catalysed by glutamine---fructose-6-phosphate transaminase (isomerizing): glmS (N8K70_12640).
* L-Glutamine => 5-Phosphoribosylamine. 5-Phosphoribosylamine + Diphosphate + L-Glutamate <=> L-Glutamine + 5-Phospho-alpha-D-ribose 1-diphosphate + H2O (R01072, EC 2.4.2.14). Catalysed by amidophosphoribosyltransferase: purF (N8K70_15060).
* (S)-1-Pyrroline-5-carboxylate <=> L-Glutamate. (S)-1-Pyrroline-5-carboxylate + NAD+ + 2 H2O <=> L-Glutamate + NADH + H+ (R00707, EC 1.2.1.88). Catalysed by RHH-type transcriptional regulator, proline utilization regulon repressor / proline dehydrogenase / delta 1-pyrroline-5-carboxylate dehydrogenase: N8K70_01700, N8K70_02180.
* (S)-1-Pyrroline-5-carboxylate <=> L-Glutamate. (S)-1-Pyrroline-5-carboxylate + NADP+ + 2 H2O <=> L-Glutamate + NADPH + H+ (R00708, EC 1.2.1.88). Catalysed by RHH-type transcriptional regulator, proline utilization regulon repressor / proline dehydrogenase / delta 1-pyrroline-5-carboxylate dehydrogenase: N8K70_01700, N8K70_02180.
* L-Alanine <=> Pyruvate. L-Alanine + 2-Oxoglutarate <=> Pyruvate + L-Glutamate (R00258, EC 2.6.1.2). Catalysed by alanine-synthesizing transaminase: N8K70_05970.
* Pyruvate => L-Alanine. L-Alanine + NAD+ + H2O <=> Pyruvate + Ammonia + NADH + H+ (R00396, EC 1.4.1.1). Catalysed by alanine dehydrogenase: ald (N8K70_00285).
* L-Aspartate <=> Oxaloacetate. L-Aspartate + 2-Oxoglutarate <=> Oxaloacetate + L-Glutamate (R00355, EC 2.6.1.1). Catalysed by aspartate aminotransferase: N8K70_02890, N8K70_03165.
* L-Aspartate => Oxaloacetate. L-Aspartate + H2O + Oxygen <=> Oxaloacetate + Ammonia + Hydrogen peroxide (R00357, EC 1.4.3.16). Catalysed by L-aspartate oxidase: nadB (N8K70_07035).
* L-Aspartate => Fumarate. L-Aspartate <=> Fumarate + Ammonia (R00490, EC 4.3.1.1). Catalysed by aspartate ammonia-lyase: N8K70_11770.
* L-Aspartate <=> L-Asparagine. ATP + L-Aspartate + L-Glutamine + H2O <=> AMP + Diphosphate + L-Asparagine + L-Glutamate (R00578, EC 6.3.5.4). Catalysed by asparagine synthase (glutamine-hydrolysing): N8K70_11040.
* L-Aspartate => N6-(1,2-Dicarboxyethyl)-AMP. GTP + IMP + L-Aspartate <=> GDP + Orthophosphate + N6-(1,2-Dicarboxyethyl)-AMP (R01135, EC 6.3.4.4). Catalysed by adenylosuccinate synthase: N8K70_00600.
* N6-(1,2-Dicarboxyethyl)-AMP => Fumarate. N6-(1,2-Dicarboxyethyl)-AMP <=> Fumarate + AMP (R01083, EC 4.3.2.2). Catalysed by adenylosuccinate lyase: purB (N8K70_16465).
* L-Aspartate => N-Carbamoyl-L-aspartate. Carbamoyl phosphate + L-Aspartate <=> Orthophosphate + N-Carbamoyl-L-aspartate (R01397, EC 2.1.3.2). Catalysed by aspartate carbamoyltransferase catalytic subunit: N8K70_08935.
* L-Aspartate => N-(L-Arginino)succinate. ATP + L-Citrulline + L-Aspartate <=> AMP + Diphosphate + N-(L-Arginino)succinate (R01954, EC 6.3.4.5). Catalysed by argininosuccinate synthase: argG (N8K70_00320).
* N-(L-Arginino)succinate => Fumarate. N-(L-Arginino)succinate <=> Fumarate + L-Arginine (R01086, EC 4.3.2.1). Catalysed by argininosuccinate lyase: argH (N8K70_11380).

Name of this pathway: Alanine, aspartate and glutamate metabolism - Microbacterium betulae
KEGG pathway mbet00250
Class: Metabolism > Amino acid metabolism
